A KEGG organism pathway
Organism: Nitrincola iocasae (Prokaryotes > Bacteria > other Gammaproteobacteria > Nitrincola)
The steps and any description are KEGG's general ones. This genome's genes are matched to them by orthology.

Reactions:
  2-Hydroxy-6-ketononatrienedioate => 2-Hydroxy-2,4-pentadienoate. 2-Hydroxy-6-ketononatrienedioate + H2O <=> 2-Hydroxy-2,4-pentadienoate + Fumarate (R06789, EC 3.7.1.14). Catalysed by 2-hydroxy-6-oxonona-2,4-dienedioate hydrolase: F5I99_08970.
  2-Hydroxy-6-oxonona-2,4-diene-1,9-dioate => Succinate + 2-Hydroxy-2,4-pentadienoate. 2-Hydroxy-2,4-pentadienoate + Succinate <=> 2-Hydroxy-6-oxonona-2,4-diene-1,9-dioate + H2O (R02603, EC 3.7.1.14). Catalysed by 2-hydroxy-6-oxonona-2,4-dienedioate hydrolase: F5I99_08970.
  Phenylpyruvate <=> L-Phenylalanine. L-Phenylalanine + 2-Oxoglutarate <=> Phenylpyruvate + L-Glutamate (R00694, EC 2.6.1.1, 2.6.1.9). Catalysed by aspartate aminotransferase: F5I99_07165; histidinol-phosphate aminotransferase: F5I99_03845, F5I99_05290, F5I99_06725.
  D-Phenylalanine => Phenylpyruvate. D-Phenylalanine + H2O + Quinone <=> Phenylpyruvate + Ammonia + Hydroquinone (R01374, EC 1.4.5.1). Catalysed by D-amino-acid dehydrogenase: F5I99_15635.
  L-Phenylalanine => 2-Phenylacetamide. L-Phenylalanine + Oxygen <=> 2-Phenylacetamide + CO2 (R00698, EC 1.11.1.21). Catalysed by catalase-peroxidase: katG (F5I99_14120).

The pathway described above: Phenylalanine metabolism - Nitrincola iocasae
KEGG pathway nik00360
Class: Metabolism > Amino acid metabolism
